A KEGG organism pathway
Organism: Nestor notabilis (Kea) (Eukaryotes > Animals > Birds > Psittaciformes)
Genes are placed on KEGG's reference pathway by orthology. The organism may not use every step.

## Reaction sequence 1
1) L-Methionine => S-Adenosyl-L-methionine. Orthophosphate + Diphosphate + S-Adenosyl-L-methionine <=> ATP + L-Methionine + H2O (R00177, EC 2.5.1.6). Catalysed by S-adenosylmethionine synthetase: MAT2B (104400336), 104411345.
2) S-Adenosyl-L-methionine => S-Adenosyl-L-homocysteine. S-Adenosyl-L-methionine + DNA cytosine <=> S-Adenosyl-L-homocysteine + 5-Methylcytosine in DNA (R04858, EC 2.1.1.37). Catalysed by DNA (cytosine-5)-methyltransferase 1: DNMT1 (104404978); DNA (cytosine-5)-methyltransferase 3: DNMT3A (104401003); DNA (cytosine-5)-methyltransferase 3B: DNMT3B (104410223).
3) S-Adenosyl-L-homocysteine => L-Homocysteine. S-Adenosyl-L-homocysteine + H2O <=> Adenosine + L-Homocysteine (R00192, EC 3.13.2.1). Catalysed by adenosylhomocysteinase: AHCY (104404078), AHCYL2 (104405617), AHCYL1 (104410762).
4) L-Serine + L-Homocysteine => L-Cystathionine. L-Serine + L-Homocysteine <=> L-Cystathionine + H2O (R01290, EC 4.2.1.22). Catalysed by cystathionine beta-synthase: 104400094, 104408992.

## Reaction sequence 2 (genes listed for only part of it)
1) L-Methionine => S-Adenosyl-L-methionine. Reaction R00177 (MAT2B, 104411345), as in step 1 of reaction sequence 1.
2) S-Adenosyl-L-methionine => S-Adenosylmethioninamine. S-Adenosyl-L-methionine + H+ <=> S-Adenosylmethioninamine + CO2 (R00178, EC 4.1.1.50). Catalysed by S-adenosylmethionine decarboxylase: AMD1 (104400238).
3) S-Adenosylmethioninamine => 5'-Methylthioadenosine. S-Adenosylmethioninamine + Putrescine <=> 5'-Methylthioadenosine + Spermidine (R01920, EC 2.5.1.16). Catalysed by spermidine synthase: SRM (104400492).
4) 5'-Methylthioadenosine => 5-Methylthio-D-ribose. Reaction R01401. No gene is listed for this step.
5) 5-Methylthio-D-ribose => S-Methyl-5-thio-D-ribose 1-phosphate. Reaction R04143. No gene is listed for this step.
* Alternative to steps 4-5: 5'-Methylthioadenosine => S-Methyl-5-thio-D-ribose 1-phosphate. 5'-Methylthioadenosine + Orthophosphate <=> Adenine + S-Methyl-5-thio-D-ribose 1-phosphate (R01402, EC 2.4.2.28). Catalysed by 5'-methylthioadenosine phosphorylase: MTAP (104400423); purine-nucleoside/S-methyl-5'-thioadenosine phosphorylase / adenosine deaminase: LACC1 (104408046).
6) S-Methyl-5-thio-D-ribose 1-phosphate => S-Methyl-5-thio-D-ribulose 1-phosphate. Reaction R04420. No gene is listed for this step.
7) S-Methyl-5-thio-D-ribulose 1-phosphate => 2,3-Diketo-5-methylthiopentyl-1-phosphate. S-Methyl-5-thio-D-ribulose 1-phosphate <=> 2,3-Diketo-5-methylthiopentyl-1-phosphate + H2O (R07392, EC 4.2.1.109). Catalysed by methylthioribulose-1-phosphate dehydratase: APIP (104407528).
8) 2,3-Diketo-5-methylthiopentyl-1-phosphate => 2-Hydroxy-3-keto-5-methylthiopentenyl-1-phosphate. Reaction R07393. No gene is listed for this step.
9) 2-Hydroxy-3-keto-5-methylthiopentenyl-1-phosphate => 1,2-Dihydroxy-5-(methylthio)pent-1-en-3-one. Reaction R07394. No gene is listed for this step.
* Alternative to steps 8-9: 2,3-Diketo-5-methylthiopentyl-1-phosphate => 1,2-Dihydroxy-5-(methylthio)pent-1-en-3-one. 2,3-Diketo-5-methylthiopentyl-1-phosphate + H2O <=> 1,2-Dihydroxy-5-(methylthio)pent-1-en-3-one + Orthophosphate (R07395, EC 3.1.3.77). Catalysed by enolase-phosphatase E1: ENOPH1 (104406930).
10) 1,2-Dihydroxy-5-(methylthio)pent-1-en-3-one => 4-Methylthio-2-oxobutanoic acid. 1,2-Dihydroxy-5-(methylthio)pent-1-en-3-one + Oxygen <=> 4-Methylthio-2-oxobutanoic acid + Formate (R07364, EC 1.13.11.54). Catalysed by 1,2-dihydroxy-3-keto-5-methylthiopentene dioxygenase: ADI1 (104400601).
11) 4-Methylthio-2-oxobutanoic acid => L-Methionine. 4-Methylthio-2-oxobutanoic acid + L-Glutamate <=> L-Methionine + 2-Oxoglutarate (R07396, EC 2.6.1.5). Catalysed by tyrosine aminotransferase: TAT (104399085).

## Further reactions
* L-Cystathionine => L-Homocysteine. L-Cystathionine + H2O <=> L-Homocysteine + Ammonia + Pyruvate (R01286, EC 4.4.1.13). Catalysed by kynurenine---oxoglutarate transaminase / cysteine-S-conjugate beta-lyase / glutamine---phenylpyruvate transaminase: KYAT3 (104411639), KYAT1 (104413452).
* L-Homocysteine => L-Methionine. 5-Methyltetrahydrofolate + L-Homocysteine <=> Tetrahydrofolate + L-Methionine (R00946, EC 2.1.1.13). Catalysed by 5-methyltetrahydrofolate--homocysteine methyltransferase: 104413390.
* L-Cystathionine <=> L-Cysteine. L-Cystathionine + H2O <=> L-Cysteine + Ammonia + 2-Oxobutanoate (R01001, EC 4.4.1.1). Catalysed by cystathionine gamma-lyase: CTH (104411609).
* 4-Methylthio-2-oxobutanoic acid => L-Methionine. L-Methionine + H2O + Oxygen <=> 4-Methylthio-2-oxobutanoic acid + Ammonia + Hydrogen peroxide (R00648, EC 1.4.3.2). Catalysed by L-amino-acid oxidase: IL4I1 (104410174).
* S-Adenosyl-L-methionine => S-Adenosyl-L-homocysteine. S-Adenosyl-L-methionine + Glycine <=> S-Adenosyl-L-homocysteine + Sarcosine (R00367, EC 2.1.1.20). Catalysed by glycine N-methyltransferase: GNMT (104405885).
* S-Adenosylmethioninamine => 5'-Methylthioadenosine. S-Adenosylmethioninamine + Spermidine <=> 5'-Methylthioadenosine + Spermine (R02869, EC 2.5.1.22). Catalysed by spermine synthase: SMS (104412406).
* 1,2-Dihydroxy-5-(methylthio)pent-1-en-3-one => 3-(Methylthio)propanoate. 1,2-Dihydroxy-5-(methylthio)pent-1-en-3-one + Oxygen <=> 3-(Methylthio)propanoate + Formate + CO (R07363, EC 1.13.11.53). Catalysed by 1,2-dihydroxy-3-keto-5-methylthiopentene dioxygenase: ADI1.
* L-Homocysteine => L-Methionine. Betaine + L-Homocysteine <=> N,N-Dimethylglycine + L-Methionine (R02821, EC 2.1.1.5). Catalysed by betaine-homocysteine S-methyltransferase: 104411470.
* 2-Oxobutanoate <=> (S)-2-Aminobutanoate. (S)-2-Aminobutanoate + 2-Oxoglutarate <=> 2-Oxobutanoate + L-Glutamate (R10991, EC 2.6.1.42). Catalysed by branched-chain amino acid aminotransferase: BCAT1 (104405848).
* (S)-2-Aminobutanoate => gamma-L-Glutamyl-L-2-aminobutyrate. ATP + L-Glutamate + (S)-2-Aminobutanoate <=> ADP + Orthophosphate + gamma-L-Glutamyl-L-2-aminobutyrate (R10993, EC 6.3.2.2). Catalysed by glutamate---cysteine ligase catalytic subunit: GCLC (104412421); glutamate---cysteine ligase regulatory subunit: GCLM (104400178).
* gamma-L-Glutamyl-L-2-aminobutyrate => Ophthalmate. ATP + gamma-L-Glutamyl-L-2-aminobutyrate + Glycine <=> ADP + Orthophosphate + Ophthalmate (R10994, EC 6.3.2.3). Catalysed by glutathione synthase: GSS (104399351).
* 2-Oxobutanoate <=> (S)-2-Aminobutanoate. L-Alanine + 2-Oxobutanoate <=> Pyruvate + (S)-2-Aminobutanoate (R10992, EC 2.6.1.44). Catalysed by alanine-glyoxylate transaminase / (R)-3-amino-2-methylpropionate-pyruvate transaminase: AGXT2 (104413658).
* L-Cysteine <=> Pyruvate. L-Cysteine + H2O <=> Hydrogen sulfide + Pyruvate + Ammonia (R00782, EC 4.4.1.1, 4.4.1.13). Catalysed by kynurenine---oxoglutarate transaminase / cysteine-S-conjugate beta-lyase / glutamine---phenylpyruvate transaminase: KYAT3, KYAT1; cystathionine gamma-lyase: CTH.
* L-Cysteine => 3-Sulfino-L-alanine. L-Cysteine + Oxygen <=> 3-Sulfino-L-alanine (R00893, EC 1.13.11.20). Catalysed by cysteine dioxygenase: CDO1 (104407575).
* 3-Sulfino-L-alanine => 3-Sulfinylpyruvate. 3-Sulfino-L-alanine + 2-Oxoglutarate <=> 3-Sulfinylpyruvate + L-Glutamate (R02619, EC 2.6.1.1). Catalysed by aspartate aminotransferase, cytoplasmic: GOT1 (104407823); aspartate aminotransferase, mitochondrial: GOT2 (104400026).
* Mercaptopyruvate => 3-Mercaptolactate. 3-Mercaptolactate + NAD+ <=> Mercaptopyruvate + NADH + H+ (R03104, EC 1.1.1.27). Catalysed by L-lactate dehydrogenase: 104400324, LDHB (104400683).
* Mercaptopyruvate => Pyruvate. Mercaptopyruvate + Thioredoxin <=> Hydrogen sulfide + Pyruvate + Thioredoxin disulfide (R03105, EC 2.8.1.2). Catalysed by thiosulfate/3-mercaptopyruvate sulfurtransferase: TST (104407405), MPST (104409151).
* L-Cysteine <=> Mercaptopyruvate. L-Cysteine + 2-Oxoglutarate <=> Mercaptopyruvate + Glutamate (R00896, EC 2.6.1.1). Catalysed by aspartate aminotransferase, cytoplasmic: GOT1; aspartate aminotransferase, mitochondrial: GOT2.
* L-Cysteate <=> 3-Sulfopyruvate. L-Cysteate + 2-Oxoglutarate <=> 3-Sulfopyruvate + L-Glutamate (R02433, EC 2.6.1.1). Catalysed by aspartate aminotransferase, cytoplasmic: GOT1; aspartate aminotransferase, mitochondrial: GOT2.
* L-Cystine => Thiocysteine. L-Cystine + H2O <=> Pyruvate + Ammonia + Thiocysteine (R02408, EC 4.4.1.1, 4.4.1.13). Catalysed by kynurenine---oxoglutarate transaminase / cysteine-S-conjugate beta-lyase / glutamine---phenylpyruvate transaminase: KYAT3, KYAT1; cystathionine gamma-lyase: CTH.
* O-Phospho-L-serine <=> 3-Phosphonooxypyruvate. O-Phospho-L-serine + 2-Oxoglutarate <=> 3-Phosphonooxypyruvate + L-Glutamate (R04173, EC 2.6.1.52). Catalysed by phosphoserine aminotransferase: PSAT1 (104403525).
* 3-Phosphonooxypyruvate <=> 3-Phospho-D-glycerate. 3-Phospho-D-glycerate + NAD+ <=> 3-Phosphonooxypyruvate + NADH + H+ (R01513, EC 1.1.1.95). Catalysed by D-3-phosphoglycerate dehydrogenase / 2-oxoglutarate reductase: PHGDH (104413134).
* (2R)-3-Sulfolactate <=> 3-Sulfopyruvate. (2R)-3-Sulfolactate + NAD+ <=> 3-Sulfopyruvate + NADH + H+ (R07136, EC 1.1.1.37). Catalysed by malate dehydrogenase: MDH1 (104409655); malate dehydrogenase: MDH2 (104405365).

The pathway described above: Cysteine and methionine metabolism - Nestor notabilis (Kea)
KEGG pathway nnt00270
Class: Metabolism > Amino acid metabolism

## Modules complete in this genome
* Methionine degradation (M00035)
* Cysteine biosynthesis, homocysteine + serine => cysteine (M00338)
